# Cationic antimicrobial peptide (CAMP) resistance - Phytobacter diazotrophicus
KEGG pathway pdz01503
Organism: Phytobacter diazotrophicus (Prokaryotes > Bacteria > Enterobacteria > Phytobacter)
The steps and any description are KEGG's general ones. This genome's genes are matched to them by orthology.
Class: Human Diseases > Drug resistance: antimicrobial

Cationic antimicrobial peptides (CAMPs) play an important role in host defense against microbial infection and are key components of the innate immune response. These are found among all classes of life ranging from prokaryotes to humans. In addition to the natural peptides, thousands of synthetic variants have been produced. CAMPs weaken the integrity of the bacterial inner and outer membranes and subsequently kill bacterial cells. On the other hand, bacteria have developed a number of mechanisms against CAMPs. These resistance mechanisms include decreased affinity to CAMPs by substitution of anionic cell surface constituents with cationic molecules; biosynthesis and crosslinking of cell envelope components; external trapping mechanisms that bind or neutralize the CAMPs by direct secretion of proteins, or the release of CAMPs binding molecules from the host cell surface; membrane efflux pumps; and production of peptidases.

Interactions and regulation (reference wiring, genes placed by orthology)
- C18G peptide activates phoQ.
- phoQ activates phoP.
- phoP induces expression of pagP, arnB, arnC, arnA, HHA33_21220 [arnD], arnT, arnE and HHA33_21235 [arnF].
- pmrB activates pmrA.
- pmrA induces expression of arnB, arnC, arnA, HHA33_21220 [arnD], arnT, arnE, HHA33_21235 [arnF] and eptA.
- sapA binds sapB.
- sapD binds sapB.
- sapF binds sapC.
- nlpE activates cpxA.
- cpxA activates cpxR.
- cpxR induces expression of amiA/amiB/HHA33_07230 [amiABC], ldtA group (ldtA, ldtB, HHA33_12295 [ldtA_B_C_E], HHA33_13050 [ldtA_B_C_E]), degP, dsbA, ppiA and marA/HHA33_17195 [marA].
- marA/HHA33_17195 [marA] induces expression of acrA/HHA33_24795 [acrA], HHA33_21890 [acrB]/HHA33_24800 [acrB] and tolC.
- acrA/HHA33_24795 [acrA] binds HHA33_21890 [acrB]/HHA33_24800 [acrB].
- The complex of acrA/HHA33_24795 [acrA] + HHA33_21890 [acrB]/HHA33_24800 [acrB] binds tolC.
- lpxA activates KDO2-lipid A.
- HHA33_21470 [dltD] binds HHA33_21475 [dltB].
- HHA33_21485 [dltC] binds D-Alanine.

Genes
- phoQ (HHA33_12375): two-component system sensor histidine kinase PhoQ [K07637; EC 2.7.13.3]
- phoP (HHA33_12380): two-component system response regulator PhoP [K07660]
- eptB (HHA33_03205): kdo(2)-lipid [K12975; EC 2.7.8.42]
- pagP (HHA33_18690): lipid IV(A) palmitoyltransferase PagP [K12973; EC 2.3.1.251]
- arnB (HHA33_21205): UDP-4-amino-4-deoxy-L-arabinose aminotransferase [K07806; EC 2.6.1.87]
- arnC (HHA33_21210): undecaprenyl-phosphate 4-deoxy-4-formamido-L-arabinose transferase [K10012; EC 2.4.2.53]
- arnA (HHA33_21215): bifunctional UDP-4-amino-4-deoxy-L-arabinose formyltransferase/UDP-glucuronic acid oxidase ArnA [K10011; EC 2.1.2.13, 1.1.1.305]
- HHA33_21220: 4-deoxy-4-formamido-L-arabinose-phosphoundecaprenol deformylase [K13014; EC 3.5.1.-]
- arnT (HHA33_21225): lipid IV(A) 4-amino-4-deoxy-L-arabinosyltransferase [K07264; EC 2.4.2.43]
- arnE (HHA33_21230): 4-amino-4-deoxy-L-arabinose-phosphoundecaprenol flippase subunit ArnE [K12962]
- HHA33_21235: 4-amino-4-deoxy-L-arabinose-phospho-UDP flippase [K12963]
- pmrB (HHA33_19885): two-component system sensor histidine kinase PmrB [K07643; EC 2.7.13.3]
- pmrA (HHA33_19880): two-component system response regulator PmrA [K07771]
- eptA (HHA33_19875): phosphoethanolamine transferase EptA [K03760; EC 2.7.8.43]
- sapA (HHA33_14465): peptide ABC transporter substrate-binding protein SapA [K19226]
- sapB (HHA33_14460): peptide ABC transporter permease SapB [K19227]
- sapC (HHA33_14455): peptide ABC transporter permease SapC [K19228]
- sapD (HHA33_14450): peptide ABC transporter ATP-binding protein SapD [K19229]
- sapF (HHA33_14445): peptide ABC transporter ATP-binding protein SapF [K19230]
- nlpE (HHA33_23350): envelope stress response activation lipoprotein NlpE [K06079]
- cpxA (HHA33_01710): envelope stress sensor histidine kinase CpxA [K07640; EC 2.7.13.3]
- cpxR (HHA33_01705): envelope stress response regulator transcription factor CpxR [K07662]
- HHA33_07230: AMIN domain-containing protein [K01448; EC 3.5.1.28]
- amiA (HHA33_09220): N-acetylmuramoyl-L-alanine amidase AmiA [K01448; EC 3.5.1.28]
- amiB (HHA33_25620): N-acetylmuramoyl-L-alanine amidase AmiB [K01448; EC 3.5.1.28]
- ldtA (HHA33_11565): L,D-transpeptidase [K19236]
- HHA33_12295: L,D-transpeptidase family protein [K19236]
- HHA33_13050: L,D-transpeptidase family protein [K19236]
- ldtB (HHA33_19635): L,D-transpeptidase [K19236]
- degP (HHA33_23500): serine endoprotease DegP [K04771; EC 3.4.21.107]
- dsbA (HHA33_01990): thiol:disulfide interchange protein DsbA [K03673; EC 1.8.4.15]
- ppiA (HHA33_04315): peptidylprolyl isomerase [K03767; EC 5.2.1.8]
- marA (HHA33_15950): MDR efflux pump AcrAB transcriptional activator MarA [K13632]
- HHA33_17195: helix-turn-helix domain-containing protein [K13632]
- acrA (HHA33_21885): multidrug efflux RND transporter periplasmic adaptor subunit AcrA [K03585]
- HHA33_24795: efflux RND transporter periplasmic adaptor subunit [K03585]
- HHA33_21890: multidrug efflux RND transporter permease subunit AcrB [K18138]
- HHA33_24800: multidrug efflux RND transporter permease subunit [K18138]
- tolC (HHA33_06010): outer membrane channel protein TolC [K12340]
- lpxA (HHA33_23410): acyl-ACP--UDP-N-acetylglucosamine O-acyltransferase [K00677; EC 2.3.1.129]
- HHA33_21480: D-alanine--poly(phosphoribitol) ligase [K03367; EC 6.1.1.13]
- HHA33_21475: membrane-bound O-acyltransferase [K03739]
- HHA33_21485: acyl carrier protein [K14188; EC 6.1.1.13]
- HHA33_21470: D-alanyl-lipoteichoic acid biosynthesis protein DltD [K03740]
